7,8-dihydroneopterin triphosphate biosynthesis in Bifidobacterium aerophilum

Class: Cofactor biosynthesis. Proteins placed by automatic annotation (unreviewed entries).

Sub-pathway: 7,8-dihydroneopterin triphosphate from GTP
Step 1 of 1: GTP cyclohydrolase I (EC 3.5.4.16). Genes: folE (GFD25_02505, A0A6N9Z2N7)
  GTP + H2O = 7,8-dihydroneopterin 3'-triphosphate + formate + H(+) [RHEA:17473]
